# Secondary metabolism > terpenoids

Organism: Saccharum spontaneum
Source: MapMan bin assignment (PLAZA 5.0)

Secondary metabolism > terpenoids > mevalonate pathway (46):
- Sspon.01G0001090-1T
- Sspon.02G0006000-2C
- Sspon.02G0011420-3C
- Sspon.01G0006680-2C
- Sspon.02G0006000-3D
- Sspon.01G0001090-2B
- Sspon.02G0009860-1A
- Sspon.04G0004990-1A
- Sspon.02G0009860-2P
- Sspon.04G0020400-3C
- Sspon.07G0007940-1A
- Sspon.07G0007940-2B
- Sspon.02G0009860-3C
- Sspon.02G0009860-2B
- Sspon.02G0006000-1A
- Sspon.02G0011420-2P
- Sspon.03G0018740-2C
- Sspon.01G0001090-4D
- Sspon.02G0011420-4P
- Sspon.07G0007940-4D
- Sspon.06G0003700-1A
- Sspon.02G0009860-1P
- Sspon.02G0032500-2B
- Sspon.02G0011420-1P
- Sspon.02G0011420-1A
- Sspon.06G0003700-3C
- Sspon.04G0020400-4D
- Sspon.04G0004990-2B
- Sspon.02G0045970-2C
- Sspon.02G0032500-3C
- Sspon.03G0018740-1A
- Sspon.04G0020400-1P
- Sspon.02G0011420-4D
- Sspon.07G0007940-3C
- Sspon.02G0009860-4D
- Sspon.04G0020400-2B
- Sspon.01G0006680-3D
- Sspon.02G0011420-1T
- Sspon.02G0011420-3P
- Sspon.04G0020400-1A
- Sspon.01G0001090-3C
- Sspon.02G0032500-1A
- Sspon.02G0032500-4D
- Sspon.02G0011420-2B
- Sspon.01G0001090-1A
- Sspon.01G0006680-1A

Secondary metabolism > terpenoids > methylerythritol phosphate (MEP) pathway (27):
- Sspon.01G0030460-2B
- Sspon.01G0046630-1B
- Sspon.01G0046630-2D
- Sspon.01G0061240-1D
- Sspon.02G0002670-1A
- Sspon.02G0002670-2C
- Sspon.02G0023070-1A
- Sspon.02G0023070-2B
- Sspon.02G0032290-1T
- Sspon.02G0032290-2B
- Sspon.02G0032290-3C
- Sspon.02G0032290-4D
- Sspon.03G0018420-1A
- Sspon.03G0018420-2C
- Sspon.03G0018420-3D
- Sspon.03G0045380-1D
- Sspon.04G0006270-1A
- Sspon.04G0008730-1A
- Sspon.04G0008730-2B
- Sspon.04G0008730-3C
- Sspon.04G0008730-4D
- Sspon.04G0023590-1B
- Sspon.04G0023590-2D
- Sspon.07G0008160-3D
- Sspon.07G0023820-1B
- Sspon.08G0015440-1A
- Sspon.08G0015440-2D

Secondary metabolism > terpenoids > isoprenyl diphosphate biosynthesis (19):
- Sspon.02G0025220-2C
- Sspon.02G0025220-1A
- Sspon.03G0008130-1P
- Sspon.03G0008130-2B
- Sspon.03G0017770-1A
- Sspon.05G0001980-1A
- Sspon.05G0001980-1P
- Sspon.03G0041150-2P
- Sspon.02G0034600-2C
- Sspon.03G0008130-1A
- Sspon.03G0008130-2P
- Sspon.03G0008130-3D
- Sspon.02G0034600-3D
- Sspon.03G0017770-2C
- Sspon.03G0008120-3D
- Sspon.03G0041150-1C
- Sspon.04G0012160-2D
- Sspon.02G0034600-1B
- Sspon.03G0041150-1P

Secondary metabolism > terpenoids > terpene biosynthesis (113):
- Sspon.01G0009730-1A
- Sspon.01G0009730-3D
- Sspon.01G0010010-1A
- Sspon.01G0010010-1P
- Sspon.01G0010010-2C
- Sspon.01G0010010-3D
- Sspon.01G0022540-1A
- Sspon.01G0022560-1A
- Sspon.01G0039100-1B
- Sspon.01G0039100-2C
- Sspon.01G0039540-1B
- Sspon.01G0039540-2C
- Sspon.01G0044880-1B
- Sspon.01G0044980-1B
- Sspon.01G0044980-2D
- Sspon.02G0018200-1A
- Sspon.02G0018200-1P
- Sspon.02G0026290-1A
- Sspon.02G0026290-2B
- Sspon.02G0029560-1A
- Sspon.03G0002140-2D
- Sspon.03G0005790-1A
- Sspon.03G0005790-2C
- Sspon.04G0016450-1A
- Sspon.04G0016450-2C
- Sspon.04G0016450-3D
- Sspon.04G0018560-1A
- Sspon.04G0018570-1A
- Sspon.04G0018570-2B
- Sspon.04G0018570-3D
- Sspon.04G0019960-2C
- Sspon.04G0019970-1A
- Sspon.04G0019970-1P
- Sspon.04G0019970-2B
- Sspon.04G0020000-1A
- Sspon.04G0020000-1P
- Sspon.04G0020000-2B
- Sspon.04G0020000-2P
- Sspon.04G0020000-3D
- Sspon.04G0020000-3P
- Sspon.04G0020000-4P
- Sspon.04G0026140-1B
- Sspon.04G0026140-2C
- Sspon.04G0026140-3D
- Sspon.04G0029750-1B
- Sspon.04G0029750-2C
- Sspon.04G0037850-1D
- Sspon.05G0013990-2D
- Sspon.05G0014000-1A
- Sspon.05G0014000-2B
- Sspon.05G0014000-3D
- Sspon.05G0015000-1A
- Sspon.05G0015000-2B
- Sspon.06G0008660-1A
- Sspon.06G0008680-1A
- Sspon.06G0008680-2C
- Sspon.06G0008910-1A
- Sspon.06G0008910-2D
- Sspon.06G0009000-1A
- Sspon.06G0009880-1A
- Sspon.06G0009880-1P
- Sspon.06G0010490-1A
- Sspon.06G0010490-1P
- Sspon.06G0010490-2B
- Sspon.06G0010490-3D
- Sspon.06G0010500-1A
- Sspon.06G0011510-1A
- Sspon.06G0011510-2B
- Sspon.06G0011520-1A
- Sspon.06G0011660-1A
- Sspon.06G0011660-2C
- Sspon.06G0011680-1A
- Sspon.06G0011680-2B
- Sspon.06G0011680-2P
- Sspon.06G0011680-3C
- Sspon.06G0011680-4D
- Sspon.06G0015570-1A
- Sspon.06G0015570-2B
- Sspon.06G0021690-1B
- Sspon.06G0022770-1B
- Sspon.06G0022770-2D
- Sspon.06G0023410-1B
- Sspon.06G0023410-2C
- Sspon.06G0023510-1B
- Sspon.06G0023510-2C
- Sspon.06G0023520-2C
- Sspon.06G0023810-1B
- Sspon.06G0023810-2D
- Sspon.06G0024120-1B
- Sspon.06G0024130-1B
- Sspon.06G0024130-1P
- Sspon.06G0024130-2D
- Sspon.06G0030070-1C
- Sspon.06G0030380-1C
- Sspon.06G0030380-1T
- Sspon.06G0030380-2D
- Sspon.06G0030650-1C
- Sspon.06G0030660-1C
- Sspon.06G0034000-1D
- Sspon.06G0034360-1D
- Sspon.06G0034510-1D
- Sspon.06G0034540-1D
- Sspon.07G0027720-1B
- Sspon.07G0027720-2C
- Sspon.07G0027750-1B
- Sspon.08G0005400-2B
- Sspon.08G0005450-2B
- Sspon.08G0017810-1B
- Sspon.08G0017810-2C
- Sspon.08G0026100-1C
- Sspon.08G0026100-2D
- Sspon.08G0026110-1C
- Sspon.08G0029890-1D

Secondary metabolism > terpenoids > cycloartenol biosynthesis (15):
- Sspon.01G0030500-1A
- Sspon.01G0030500-1P
- Sspon.01G0030500-2D
- Sspon.01G0036400-1B
- Sspon.01G0036400-1P
- Sspon.01G0036400-2C
- Sspon.01G0036400-2P
- Sspon.01G0036400-3D
- Sspon.03G0043230-1C
- Sspon.03G0043230-2D
- Sspon.04G0018570-1A
- Sspon.04G0018570-2B
- Sspon.04G0018570-3D
- Sspon.04G0029750-1B
- Sspon.04G0029750-2C

Secondary metabolism > terpenoids > carotenoid biosynthesis (63):
- Sspon.01G0001470-1A
- Sspon.01G0001470-2B
- Sspon.01G0001470-3C
- Sspon.01G0002380-1A
- Sspon.01G0002380-2B
- Sspon.01G0002380-3C
- Sspon.01G0002380-4D
- Sspon.01G0015380-1A
- Sspon.01G0015380-3C
- Sspon.01G0020700-1A
- Sspon.01G0020700-3C
- Sspon.01G0020700-4D
- Sspon.01G0044500-1B
- Sspon.01G0044500-2P
- Sspon.02G0016650-1A
- Sspon.02G0016650-2D
- Sspon.02G0027140-1A
- Sspon.02G0027140-1P
- Sspon.02G0027140-2B
- Sspon.02G0027140-3C
- Sspon.02G0027140-4D
- Sspon.02G0032110-1A
- Sspon.02G0032110-1P
- Sspon.02G0032110-2B
- Sspon.02G0032110-3C
- Sspon.02G0032110-4D
- Sspon.02G0038870-1B
- Sspon.02G0038870-2C
- Sspon.03G0035610-2D
- Sspon.04G0005380-2B
- Sspon.04G0005380-3D
- Sspon.04G0017300-2B
- Sspon.04G0017300-4D
- Sspon.04G0030680-1C
- Sspon.04G0030680-2D
- Sspon.04G0034600-1C
- Sspon.04G0034600-2D
- Sspon.05G0004830-1A
- Sspon.05G0004830-1T
- Sspon.05G0004830-2B
- Sspon.05G0004830-3D
- Sspon.05G0013040-1A
- Sspon.05G0013040-2C
- Sspon.05G0013040-3D
- Sspon.05G0022670-1B
- Sspon.05G0022670-2D
- Sspon.05G0025550-1B
- Sspon.05G0025550-1T
- Sspon.05G0025550-2C
- Sspon.06G0015730-1A
- Sspon.06G0015730-2B
- Sspon.06G0015730-3C
- Sspon.06G0015730-4D
- Sspon.08G0000480-1A
- Sspon.08G0000480-2B
- Sspon.08G0000480-3C
- Sspon.08G0000480-4D
- Sspon.08G0005210-1A
- Sspon.08G0014130-1A
- Sspon.08G0014130-2B
- Sspon.08G0014130-3D
- Sspon.08G0014140-1A
- Sspon.08G0023210-1B

Identifier: 9.1
Parent bin: Secondary metabolism
Child terms with annotated genes: Secondary metabolism > terpenoids > mevalonate pathway (46); Secondary metabolism > terpenoids > methylerythritol phosphate (MEP) pathway (27); Secondary metabolism > terpenoids > isoprenyl diphosphate biosynthesis (19); Secondary metabolism > terpenoids > terpene biosynthesis (113); Secondary metabolism > terpenoids > cycloartenol biosynthesis (15); Secondary metabolism > terpenoids > carotenoid biosynthesis (63)
